5-phospho-alpha-D-ribose 1-diphosphate biosynthesis in Abyssicoccus albus

Class: Metabolic intermediate biosynthesis. Proteins placed by automatic annotation (unreviewed entries).

Sub-pathway: 5-phospho-alpha-D-ribose 1-diphosphate from D-ribose 5-phosphate (route I)
Step 1 of 1: ribose-phosphate diphosphokinase (EC 2.7.6.1). Genes: prs (EDD62_1778, A0A3N5B9Q8)
  D-ribose 5-phosphate + ATP = 5-phospho-alpha-D-ribose 1-diphosphate + AMP + H(+) [RHEA:15609]

Not placed at a step:
Member: phosphopentomutase (EC 5.4.2.7). Genes: deoB (EDD62_1208, A0A3N5BGB1)
  2-deoxy-alpha-D-ribose 1-phosphate = 2-deoxy-D-ribose 5-phosphate [RHEA:27658]
  alpha-D-ribose 1-phosphate = D-ribose 5-phosphate [RHEA:18793]
